Fructose and mannose metabolism - Methylomarinovum caldicuralii
KEGG pathway mcau00051
Organism: Methylomarinovum caldicuralii (Prokaryotes > Bacteria > other Gammaproteobacteria > Methylomarinovum)
Genes are placed on KEGG's reference pathway by orthology. The organism may not use every step.
Class: Metabolism > Carbohydrate metabolism

[GDP-Man biosynthesis, Fru-6P => GDP-Man (module M01000, complete in this genome)]
1. D-Fructose 6-phosphate <=> D-Mannose 6-phosphate. D-Mannose 6-phosphate <=> D-Fructose 6-phosphate (R00772, EC 5.3.1.8). Catalysed by mannose-6-phosphate isomerase: MIT9_P0287; mannose-1-phosphate guanylyltransferase / mannose-6-phosphate isomerase: MIT9_P1475.
2. D-Mannose 6-phosphate <=> D-Mannose 1-phosphate (R01818, EC 5.4.2.8). Catalysed by phosphomannomutase: MIT9_P2373; phosphomannomutase / phosphoglucomutase: MIT9_P2259.
3. D-Mannose 1-phosphate => GDP-mannose. GTP + D-Mannose 1-phosphate <=> Diphosphate + GDP-mannose (R00885, EC 2.7.7.13). Catalysed by mannose-1-phosphate guanylyltransferase / mannose-6-phosphate isomerase: MIT9_P1475.

[GDP-L-Fuc biosynthesis, GDP-Man => GDP-L-Fuc (module M01016, complete in this genome)]
1. GDP-mannose => GDP-4-dehydro-6-deoxy-D-mannose. GDP-mannose <=> GDP-4-dehydro-6-deoxy-D-mannose + H2O (R00888, EC 4.2.1.47). Catalysed by GDPmannose 4,6-dehydratase: MIT9_P1849.
2. GDP-4-dehydro-6-deoxy-D-mannose => GDP-L-fucose. GDP-L-fucose + NADP+ <=> GDP-4-dehydro-6-deoxy-D-mannose + NADPH + H+ (R05692, EC 1.1.1.271). Catalysed by GDP-L-fucose synthase: MIT9_P1848.

[Further reactions]
* D-Fructose 6-phosphate => D-Fructose 1,6-bisphosphate. ATP + D-Fructose 6-phosphate <=> ADP + D-Fructose 1,6-bisphosphate (R00756, EC 2.7.1.11). Catalysed by ATP-dependent phosphofructokinase / diphosphate-dependent phosphofructokinase: MIT9_P1487.
* D-Fructose 1,6-bisphosphate => D-Fructose 6-phosphate. D-Fructose 1,6-bisphosphate + H2O <=> D-Fructose 6-phosphate + Orthophosphate (R00762, EC 3.1.3.11). Catalysed by fructose-1,6-bisphosphatase I: MIT9_P2137.
* D-Fructose 6-phosphate <=> D-Fructose 1,6-bisphosphate. Diphosphate + D-Fructose 6-phosphate <=> Orthophosphate + D-Fructose 1,6-bisphosphate (R00764, EC 2.7.1.90). Catalysed by ATP-dependent phosphofructokinase / diphosphate-dependent phosphofructokinase: MIT9_P1487.
* D-Fructose 1,6-bisphosphate <=> D-Glyceraldehyde 3-phosphate. D-Fructose 1,6-bisphosphate <=> Glycerone phosphate + D-Glyceraldehyde 3-phosphate (R01068, EC 4.1.2.13). Catalysed by fructose-bisphosphate aldolase, class II: MIT9_P2134, MIT9_P2135.
* D-Glyceraldehyde 3-phosphate <=> Glycerone phosphate (R01015, EC 5.3.1.1). Catalysed by triosephosphate isomerase (TIM): MIT9_P0448.
* D-Fructose 1-phosphate <=> Glycerone phosphate + D-Glyceraldehyde (R02568, EC 4.1.2.13). Catalysed by fructose-bisphosphate aldolase, class II: MIT9_P2134, MIT9_P2135.
* D-Fructose 1-phosphate => D-Fructose 1,6-bisphosphate. ATP + D-Fructose 1-phosphate <=> ADP + D-Fructose 1,6-bisphosphate (R13203, EC 2.7.1.56). Catalysed by 1-phosphofructokinase: MIT9_P1357.

[Modules complete in this genome]
* GDP-L-Fuc biosynthesis, GDP-Man => GDP-L-Fuc (M01016)
* GDP-Man biosynthesis, Fru-6P => GDP-Man (M01000)
